RNA processing > RNA modification > mRNA methylation > adenosine N6-methylation > E3 ubiquitin ligase (HAKAI)
Brassica rapa, MapMan bin assignment (PLAZA 5.0)

Identifier: 16.5.8.1.2
Parent bin: RNA processing > RNA modification > mRNA methylation > adenosine N6-methylation

Genes assigned to this bin (1):
- BraA10t45393Z
